EMBL GEMs Clostridium estertheticum subsp estertheticum DSM 8809: Alanine and Aspartate Metabolism
Organism: Clostridium estertheticum subsp estertheticum DSM 8809
8 reactions and 13 genes.
The model file names no subsystems; reactions are grouped by the subsystem or pathway that their identifiers have in BiGG, VMH, KEGG or MetaCyc, so a group may be only a fragment of its pathway.

1. Alanine racemase, EC 5.1.1.1
   L-Alanine <-> D-Alanine  (cytosol)
   Genes: alr [WP_071614471_1]

2. L-alanine transaminase, EC 2.6.1.2
   2-Oxoglutarate + L-Alanine <-> L-Glutamate + Pyruvate  (cytosol)
   Genes: LL032_RS17600 [WP_071613181_1] or LL032_RS13075 [WP_071614034_1]

3. Aspartate transaminase, EC 2.6.1.1
   2-Oxoglutarate + L-Aspartate <-> L-Glutamate + Oxaloacetate  (cytosol)
   Genes: LL032_RS08090 [WP_071610964_1] or LL032_RS01835 [WP_071611968_1] or LL032_RS20180 [WP_071612725_1] or LL032_RS17600 [WP_071613181_1] or LL032_RS17535 [WP_071613192_1] or LL032_RS17095 [WP_071613274_1] or LL032_RS14115 [WP_071613861_1]

4. E L-alanine-alpha-keto acid aminotransferase, EC 2.6.1.12
   L-Alanine + Oxaloacetate <-> L-Aspartate + Pyruvate  (cytosol)
   Genes: LL032_RS08090 [WP_071610964_1]

5. Asparagine synthase (glutamine-hydrolysing), EC 6.3.5.4
   L-Aspartate + ATP + L-Glutamine + H2O -> AMP + L-Asparagine + L-Glutamate + H+ + Diphosphate  (cytosol)
   Genes: asnB [WP_071612395_1] or asnB [WP_071614425_1]

6. L-asparaginase, EC 3.5.1.38
   L-Asparagine + H2O -> L-Aspartate + Ammonium  (cytosol)
   Genes: LL032_RS17085 [WP_071613276_1]

7. L-aspartase, EC 4.3.1.1
   L-Aspartate -> Fumarate + Ammonium  (cytosol)
   Genes: WP_071614853.1

8. Aspartate semialdehyde dehydrogenase  irreversible, EC 1.2.1.11
   4-Phospho-L-aspartate + H+ + NADPH -> L-Aspartate 4-semialdehyde + NADP+ + Phosphate  (cytosol)
   Genes: asd [WP_071614294_1]